A KEGG organism pathway
Organism: Teichococcus cervicalis (Prokaryotes > Bacteria > Alphaproteobacteria > Roseomonas)
Derived from the reference map by orthology, which does not show that the pathway is active here.

Interactions and regulation (reference wiring, genes placed by orthology)
* Key: -> activation, -| inhibition, => induced expression, =| repressed expression, --- binding, -+- dissociation, ..> indirect effect, -/- lost interaction, ... state change.
* ptsP -> PFY06_00475 [ptsH] (phosphorylation)
* PFY06_00475 [ptsH] -> PFY06_00470 [manXa]; the complex of PFY06_20790 [srlE] + PFY06_20785 [srlB] + PFY06_20795 [srlA]; PFY06_20840 [gatB] (phosphorylation)
* PFY06_00470 [manXa] is linked to D-Mannose 6-phosphate (relation type not given)
* PFY06_20840 [gatB] is linked to Galactitol 1-phosphate (relation type not given)
* The complex of PFY06_20790 [srlE] + PFY06_20785 [srlB] + PFY06_20795 [srlA] is linked to Sorbitol 6-phosphate (relation type not given)
* ptsP -> ptsP/PFY06_00475 [ptsH] (phosphorylation)
* ptsP/PFY06_00475 [ptsH] -> PFY06_10185 [fruA] (phosphorylation)
* D-Mannose is linked to PFY06_00470 [manXa] (relation type not given)
* pfkB is linked to beta-D-Fructose 1,6-bisphosphate (relation type not given)
* Nitrogen is linked to PFY06_17730 [ptsN] (relation type not given)
* D-Sorbitol is linked to the complex of PFY06_20790 [srlE] + PFY06_20785 [srlB] + PFY06_20795 [srlA] (relation type not given)
* Galactitol is linked to PFY06_20840 [gatB] (relation type not given)

Genes
* ptsP (PFY06_00480): phosphoenolpyruvate--protein phosphotransferase [K08483; EC 2.7.3.9]
* ptsP (PFY06_20780): phosphoenolpyruvate--protein phosphotransferase [K08483; EC 2.7.3.9]
* PFY06_00475: HPr family phosphocarrier protein [K02784]
* PFY06_00470: PTS sugar transporter subunit IIA [K02793; EC 2.7.1.191]
* PFY06_20785: PTS glucitol/sorbitol transporter subunit IIA [K02781; EC 2.7.1.198]
* PFY06_20790: PTS glucitol/sorbitol transporter subunit IIB [K02782; EC 2.7.1.198]
* PFY06_20795: PTS glucitol/sorbitol transporter subunit IIC [K02783]
* PFY06_20840: PTS sugar transporter subunit IIB [K02774; EC 2.7.1.200]
* ptsP (PFY06_10195): phosphoenolpyruvate--protein phosphotransferase [K23993; EC 2.7.3.9, 2.7.1.202]
* PFY06_10185: fructose-specific PTS transporter subunit EIIC [K02770; EC 2.7.1.202]
* pfkB (PFY06_10190): 1-phosphofructokinase [K00882; EC 2.7.1.56]
* PFY06_17730: PTS sugar transporter subunit IIA [K02806; EC 2.7.1.-]

Name of this pathway: Phosphotransferase system (PTS) - Teichococcus cervicalis
KEGG pathway rcv02060
Class: Environmental Information Processing > Membrane transport
